A KEGG organism pathway
Organism: Weissella diestrammenae (Prokaryotes > Bacteria > Bacilli > Weissella)
Projected from a reference pathway through KEGG orthologs, so not all of it need apply to this organism.

Reaction sequence 1:
1. Acetyl-CoA <=> Acetyl phosphate. Acetyl-CoA + Orthophosphate <=> CoA + Acetyl phosphate (R00230, EC 2.3.1.8). Catalysed by phosphate acetyltransferase: pta (H9L19_05355).
2. Acetyl phosphate <=> Acetate. ATP + Acetate <=> ADP + Acetyl phosphate (R00315, EC 2.7.2.1). Catalysed by acetate kinase: H9L19_07375, H9L19_07715.

Name of this pathway: Taurine and hypotaurine metabolism - Weissella diestrammenae
KEGG pathway wdi00430
Class: Metabolism > Metabolism of other amino acids

Modules complete in this genome:
* Phosphate acetyltransferase-acetate kinase pathway, acetyl-CoA => acetate (M00579)
